IMP biosynthesis via de novo pathway in Brevibacterium marinum

Class: Purine metabolism. Proteins placed by automatic annotation (unreviewed entries).

Sub-pathway: IMP from 5-formamido-1-(5-phospho-D-ribosyl)imidazole-4-carboxamide
Step 1 of 1: IMP cyclohydrolase (EC 3.5.4.10); phosphoribosylaminoimidazolecarboxamide formyltransferase (EC 2.1.2.3). Genes: purH (BKA07_003208, A0A846S591)
  IMP + H2O = 5-formamido-1-(5-phospho-D-ribosyl)imidazole-4-carboxamide [RHEA:18445]
  (6R)-10-formyltetrahydrofolate + 5-amino-1-(5-phospho-beta-D-ribosyl)imidazole-4-carboxamide = 5-formamido-1-(5-phospho-D-ribosyl)imidazole-4-carboxamide + (6S)-5,6,7,8-tetrahydrofolate [RHEA:22192]

Sub-pathway: N(1)-(5-phospho-D-ribosyl)glycinamide from 5-phospho-alpha-D-ribose 1-diphosphate
Step 1 of 2: amidophosphoribosyltransferase (EC 2.4.2.14). Genes: purF (BKA07_003694, A0A846RXV8)
  5-phospho-beta-D-ribosylamine + L-glutamate + diphosphate = 5-phospho-alpha-D-ribose 1-diphosphate + L-glutamine + H2O [RHEA:14905]

Sub-pathway: N(2)-formyl-N(1)-(5-phospho-D-ribosyl)glycinamide from N(1)-(5-phospho-D-ribosyl)glycinamide (10-formyl THF route)
Step 1 of 1: phosphoribosylglycinamide formyltransferase 1 (EC 2.1.2.2). Genes: purN (BKA07_003209, A0A846RVI0)
  N(1)-(5-phospho-beta-D-ribosyl)glycinamide + (6R)-10-formyltetrahydrofolate = N(2)-formyl-N(1)-(5-phospho-beta-D-ribosyl)glycinamide + (6S)-5,6,7,8-tetrahydrofolate + H(+) [RHEA:15053]

Sub-pathway: 5-amino-1-(5-phospho-D-ribosyl)imidazole from N(2)-formyl-N(1)-(5-phospho-D-ribosyl)glycinamide
Step 1 of 2: phosphoribosylformylglycinamidine synthase (EC 6.3.5.3). Genes: purL (BKA07_003720, A0A846S4J3), purS (BKA07_003708, A0A846S6K1)
  N(2)-formyl-N(1)-(5-phospho-beta-D-ribosyl)glycinamide + L-glutamine + ATP + H2O = 2-formamido-N(1)-(5-O-phospho-beta-D-ribosyl)acetamidine + L-glutamate + ADP + phosphate + H(+) [RHEA:17129]
Step 1 of 2: phosphoribosylformylglycinamidine synthase (EC 6.3.5.3); glutaminase (EC 3.5.1.2). Genes: purQ (BKA07_003709, A0A846RWR4)
  N(2)-formyl-N(1)-(5-phospho-beta-D-ribosyl)glycinamide + L-glutamine + ATP + H2O = 2-formamido-N(1)-(5-O-phospho-beta-D-ribosyl)acetamidine + L-glutamate + ADP + phosphate + H(+) [RHEA:17129]
  L-glutamine + H2O = L-glutamate + NH4(+) [RHEA:15889]
Step 2 of 2: phosphoribosylformylglycinamidine cyclo-ligase (EC 6.3.3.1). Genes: purM (BKA07_003693, A0A846S6R9)
  2-formamido-N(1)-(5-O-phospho-beta-D-ribosyl)acetamidine + ATP = 5-amino-1-(5-phospho-beta-D-ribosyl)imidazole + ADP + phosphate + H(+) [RHEA:23032]

Sub-pathway: 5-amino-1-(5-phospho-D-ribosyl)imidazole-4-carboxylate from 5-amino-1-(5-phospho-D-ribosyl)imidazole (N5-CAIR route)
Step 1 of 2: 5-(carboxyamino)imidazole ribonucleotide synthase (EC 6.3.4.18). Genes: purK (BKA07_003002, A0A846SB21)
  5-amino-1-(5-phospho-beta-D-ribosyl)imidazole + hydrogencarbonate + ATP = 5-carboxyamino-1-(5-phospho-D-ribosyl)imidazole + ADP + phosphate + 2 H(+) [RHEA:19317]
Step 2 of 2: 5-(carboxyamino)imidazole ribonucleotide mutase (EC 5.4.99.18). Genes: purE (BKA07_003001, A0A846S1B8)
  5-carboxyamino-1-(5-phospho-D-ribosyl)imidazole + H(+) = 5-amino-1-(5-phospho-D-ribosyl)imidazole-4-carboxylate [RHEA:13193]

Sub-pathway: 5-amino-1-(5-phospho-D-ribosyl)imidazole-4-carboxamide from 5-amino-1-(5-phospho-D-ribosyl)imidazole-4-carboxylate
Step 1 of 2: phosphoribosylaminoimidazolesuccinocarboxamide synthase (EC 6.3.2.6); phosphoribosylamine--glycine ligase (EC 6.3.4.13). Genes: purC (BKA07_003701, A0A846S3E0)
  5-amino-1-(5-phospho-D-ribosyl)imidazole-4-carboxylate + L-aspartate + ATP = (2S)-2-[5-amino-1-(5-phospho-beta-D-ribosyl)imidazole-4-carboxamido]succinate + ADP + phosphate + 2 H(+) [RHEA:22628]
  5-phospho-beta-D-ribosylamine + glycine + ATP = N(1)-(5-phospho-beta-D-ribosyl)glycinamide + ADP + phosphate + H(+) [RHEA:17453]

Sub-pathway: formate from 10-formyl-5,6,7,8-tetrahydrofolate
Step 1 of 1: formyltetrahydrofolate deformylase (EC 3.5.1.10). Genes: purU (BKA07_000685, A0A846RX26), purU (BKA07_000508, A0A846RXU0), purU (BKA07_003242, A0A846SBT3)
  (6R)-10-formyltetrahydrofolate + H2O = (6S)-5,6,7,8-tetrahydrofolate + formate + H(+) [RHEA:19833]
